Organism: Sorghum bicolor
Source: MapMan bin assignment (PLAZA 5.0)

Genes assigned to this bin (4):
LOC110430319, LOC8063216, LOC8084599, LOC8085145

MapMan bin: Vesicle trafficking > post-Golgi trafficking > vesicle tethering > RAB-GTPase membrane association > RAB-GTPase GDP-dissociation inhibitor (RAB-GDI)
Identifier: 22.3.4.4.2
Parent bin: Vesicle trafficking > post-Golgi trafficking > vesicle tethering > RAB-GTPase membrane association
